Organism: Streptomyces montanus. Proteins placed by automatic annotation (unreviewed entries).

Sub-pathway: L-glutamate from L-proline
Step 1 of 2: proline dehydrogenase (EC 1.5.5.2). Genes: FE633_21585 (A0A5R9FTE7)
  L-proline + a quinone = (S)-1-pyrroline-5-carboxylate + a quinol + H(+) [RHEA:23784]
Step 2 of 2: L-glutamate gamma-semialdehyde dehydrogenase (EC 1.2.1.88). Genes: pruA (FE633_21580, A0A5R9FJW3)
  L-glutamate 5-semialdehyde + NAD(+) + H2O = L-glutamate + NADH + 2 H(+) [RHEA:30235]

Pathway: L-proline degradation into L-glutamate (amino-acid degradation) in Streptomyces montanus.
